Pathway: Oxidative phosphorylation - Oerskovia sp. KBS0722
KEGG pathway oek00190
Organism: Oerskovia sp. KBS0722 (Prokaryotes > Bacteria > Actinomycetota > Oerskovia)
Projected from a reference pathway through KEGG orthologs, so not all of it need apply to this organism.
Class: Metabolism > Energy metabolism

Reactions:
Succinate + Quinone => Fumarate + Hydroquinone. Quinone + Succinate <=> Hydroquinone + Fumarate (R02164, EC 1.3.5.1). Catalysed by succinate dehydrogenase flavoprotein subunit: FFI11_016620; succinate dehydrogenase iron-sulfur subunit: FFI11_016625; succinate dehydrogenase cytochrome b subunit: sdhC (FFI11_016610); succinate dehydrogenase membrane anchor subunit: FFI11_016615.
Ubiquinone + NADH + H+ => Ubiquinol + NAD+. Ubiquinone + NADH + H+ + 4 H+ <=> Ubiquinol + NAD+ + 4 H+ (R11945, EC 7.1.1.2). Catalysed by NADH-quinone oxidoreductase subunit A: FFI11_008185; NADH-quinone oxidoreductase subunit B: FFI11_008190; NADH-quinone oxidoreductase subunit C: FFI11_008195; NADH-quinone oxidoreductase subunit D: FFI11_008200; NADH-quinone oxidoreductase subunit E: nuoE (FFI11_008205); NADH-quinone oxidoreductase subunit F: nuoF (FFI11_008210); NADH-quinone oxidoreductase subunit G: FFI11_008215; NADH-quinone oxidoreductase subunit H: nuoH (FFI11_008220); NADH-quinone oxidoreductase subunit I: nuoI (FFI11_008225); NADH-quinone oxidoreductase subunit J: FFI11_008230; NADH-quinone oxidoreductase subunit K: nuoK (FFI11_008235); NADH-quinone oxidoreductase subunit L: nuoL (FFI11_008240); NADH-quinone oxidoreductase subunit M: FFI11_008245; NADH-quinone oxidoreductase subunit N: nuoN (FFI11_008250).

Other genes on the map:
FFI11_005005: NAD(P)/FAD-dependent oxidoreductase [K03885; EC 1.6.5.9]
FFI11_018680: NAD(P)/FAD-dependent oxidoreductase [K03885; EC 1.6.5.9]
FFI11_014730: Rieske 2Fe-2S domain-containing protein [K03890; EC 7.1.1.8]
FFI11_014735: cytochrome bc complex cytochrome b subunit [K03891; EC 7.1.1.8]
FFI11_014725: c-type cytochrome [K03889; EC 7.1.1.8]
FFI11_013110: protoheme IX farnesyltransferase [K02257; EC 2.5.1.141]
FFI11_014750: cytochrome c oxidase subunit 4 [K27109; EC 7.1.1.9]
FFI11_014720: heme-copper oxidase subunit III [K02276; EC 7.1.1.9]
ctaD (FFI11_014755): cytochrome c oxidase subunit I [K02274; EC 7.1.1.9]
coxB (FFI11_014760): cytochrome c oxidase subunit II [K02275; EC 7.1.1.9]
FFI11_012125: heme A synthase [K02259; EC 1.17.99.9]
FFI11_010270: cytochrome ubiquinol oxidase subunit I [K00425; EC 7.1.1.7]
cydB (FFI11_010265): cytochrome d ubiquinol oxidase subunit II [K00426; EC 7.1.1.7]
FFI11_017250: DUF1349 domain-containing protein [K08738]
FFI11_017295: DUF1349 domain-containing protein [K08738]
FFI11_017635: F0F1 ATP synthase subunit alpha [K02111; EC 7.1.2.2, 7.2.2.1]
atpD (FFI11_017625): F0F1 ATP synthase subunit beta [K02112; EC 7.1.2.2, 7.2.2.1]
FFI11_017630: F0F1 ATP synthase subunit gamma [K02115]
FFI11_017640: F0F1 ATP synthase subunit delta [K02113]
FFI11_017620: F0F1 ATP synthase subunit epsilon [K02114]
atpB (FFI11_017655): F0F1 ATP synthase subunit A [K02108]
FFI11_017645: F0F1 ATP synthase subunit B [K02109]
atpE (FFI11_017650): ATP synthase F0 subunit C [K02110]
FFI11_000555: inorganic diphosphatase [K01507; EC 3.6.1.1]
FFI11_006610: RNA degradosome polyphosphate kinase [K00937; EC 2.7.4.1]
ppk2 (FFI11_016185): polyphosphate kinase 2 [K22468; EC 2.7.4.34]

Modules complete in this genome:
NADH:quinone oxidoreductase, prokaryotes (M00144)
Succinate dehydrogenase, prokaryotes (M00149)
Cytochrome bc1 complex respiratory unit (M00151)
Cytochrome c oxidase, prokaryotes (M00155)
F-type ATPase, prokaryotes and chloroplasts (M00157)
